One subsystem of Lelliottia_amnigena_S31_bc31__testmultiplegenomes_RAST_fbamodel_SEED_model (TheMEMOLab/SalmonMicrobialGenomeAtlas_SMGA), a genome-scale metabolic model of Lelliottia amnigena: 10 reactions and 47 genes.
The model file names no subsystems; reactions are grouped by the subsystem or pathway that their identifiers have in BiGG, VMH, KEGG or MetaCyc, so a group may be only a fragment of its pathway.

1. isocitrate glyoxylate lyase succinate forming, EC 4.1.3.1
   Isocitrate -> Succinate + Glyoxalate  (cytosol_0)
   Genes: Lelliottia_amnigena_S31_bc31__testmultiplegenomes.RAST.CDS.1738

2. Glycolate:NAD+ oxidoreductase, EC 1.1.1.26, 1.1.1.29, 1.1.99.14
   NADH + Glyoxalate + H+ -> NAD + Glycolate  (cytosol_0)
   Genes: Lelliottia_amnigena_S31_bc31__testmultiplegenomes.RAST.CDS.5613 or Lelliottia_amnigena_S31_bc31__testmultiplegenomes.RAST.CDS.5612 or Lelliottia_amnigena_S31_bc31__testmultiplegenomes.RAST.CDS.5611

3. 4 hydroxy 2 oxoglutarate glyoxylate lyase pyruvate forming, EC 4.1.3.16, 4.1.3.42
   4-Hydroxy-2-oxoglutarate <-> Pyruvate + Glyoxalate  (cytosol_0)
   Genes: Lelliottia_amnigena_S31_bc31__testmultiplegenomes.RAST.CDS.7784 and Lelliottia_amnigena_S31_bc31__testmultiplegenomes.RAST.CDS.7784

4. hydrogen-peroxide:hydrogen-peroxide oxidoreductase, EC 1.11.1.21, 1.11.1.6
   2 H2O + O2 -> 2 H2O2  (cytosol_0)
   Genes: (Lelliottia_amnigena_S31_bc31__testmultiplegenomes.RAST.CDS.2401 or Lelliottia_amnigena_S31_bc31__testmultiplegenomes.RAST.CDS.2400 or Lelliottia_amnigena_S31_bc31__testmultiplegenomes.RAST.CDS.2402 or Lelliottia_amnigena_S31_bc31__testmultiplegenomes.RAST.CDS.2403) or (Lelliottia_amnigena_S31_bc31__testmultiplegenomes.RAST.CDS.4129 or Lelliottia_amnigena_S31_bc31__testmultiplegenomes.RAST.CDS.4132 or Lelliottia_amnigena_S31_bc31__testmultiplegenomes.RAST.CDS.4130 or Lelliottia_amnigena_S31_bc31__testmultiplegenomes.RAST.CDS.4131)

5. Glycerate NAD plus oxidoreductase, EC 1.1.1.60
   NAD + Glycerate <-> NADH + H+ + Tartronate semialdehyde  (cytosol_0)
   Genes: Lelliottia_amnigena_S31_bc31__testmultiplegenomes.RAST.CDS.3171

6. Glycerate NADP plus oxidoreductase, EC 1.1.1.60
   NADP + Glycerate <-> NADPH + H+ + Tartronate semialdehyde  (cytosol_0)
   Genes: Lelliottia_amnigena_S31_bc31__testmultiplegenomes.RAST.CDS.3171

7. glycolaldehyde:NAD+ oxidoreductase, EC 1.2.1.21
   H2O + NAD + Glycolaldehyde -> NADH + 2 H+ + Glycolate  (cytosol_0)
   Genes: Lelliottia_amnigena_S31_bc31__testmultiplegenomes.RAST.CDS.5116 or Lelliottia_amnigena_S31_bc31__testmultiplegenomes.RAST.CDS.5117

8. 10-Formyltetrahydrofolate amidohydrolase, EC 3.5.1.10
   H2O + 10-Formyltetrahydrofolate -> Formate + H+ + Tetrahydrofolate  (cytosol_0)
   Genes: Lelliottia_amnigena_S31_bc31__testmultiplegenomes.RAST.CDS.7977 or Lelliottia_amnigena_S31_bc31__testmultiplegenomes.RAST.CDS.7976

9. Formate:NAD+ oxidoreductase, EC 1.17.1.9, 1.2.1.2
   NAD + Formate -> NADH + CO2  (cytosol_0)
   Genes: (Lelliottia_amnigena_S31_bc31__testmultiplegenomes.RAST.CDS.4818 or Lelliottia_amnigena_S31_bc31__testmultiplegenomes.RAST.CDS.4004 or Lelliottia_amnigena_S31_bc31__testmultiplegenomes.RAST.CDS.4819 or Lelliottia_amnigena_S31_bc31__testmultiplegenomes.RAST.CDS.4005) or Lelliottia_amnigena_S31_bc31__testmultiplegenomes.RAST.CDS.2292 or (Lelliottia_amnigena_S31_bc31__testmultiplegenomes.RAST.CDS.4812 or Lelliottia_amnigena_S31_bc31__testmultiplegenomes.RAST.CDS.4814 or Lelliottia_amnigena_S31_bc31__testmultiplegenomes.RAST.CDS.4816 or Lelliottia_amnigena_S31_bc31__testmultiplegenomes.RAST.CDS.4813 or Lelliottia_amnigena_S31_bc31__testmultiplegenomes.RAST.CDS.4815) or (Lelliottia_amnigena_S31_bc31__testmultiplegenomes.RAST.CDS.7912 or Lelliottia_amnigena_S31_bc31__testmultiplegenomes.RAST.CDS.7911 or Lelliottia_amnigena_S31_bc31__testmultiplegenomes.RAST.CDS.5588 or Lelliottia_amnigena_S31_bc31__testmultiplegenomes.RAST.CDS.5590 or Lelliottia_amnigena_S31_bc31__testmultiplegenomes.RAST.CDS.5591 or Lelliottia_amnigena_S31_bc31__testmultiplegenomes.RAST.CDS.5589) or (Lelliottia_amnigena_S31_bc31__testmultiplegenomes.RAST.CDS.2296 or Lelliottia_amnigena_S31_bc31__testmultiplegenomes.RAST.CDS.4008 or Lelliottia_amnigena_S31_bc31__testmultiplegenomes.RAST.CDS.4010 or Lelliottia_amnigena_S31_bc31__testmultiplegenomes.RAST.CDS.2295 or Lelliottia_amnigena_S31_bc31__testmultiplegenomes.RAST.CDS.2298 or Lelliottia_amnigena_S31_bc31__testmultiplegenomes.RAST.CDS.4009 or Lelliottia_amnigena_S31_bc31__testmultiplegenomes.RAST.CDS.2297 or Lelliottia_amnigena_S31_bc31__testmultiplegenomes.RAST.CDS.2294) or (Lelliottia_amnigena_S31_bc31__testmultiplegenomes.RAST.CDS.4006 or Lelliottia_amnigena_S31_bc31__testmultiplegenomes.RAST.CDS.4007 or Lelliottia_amnigena_S31_bc31__testmultiplegenomes.RAST.CDS.4817) or Lelliottia_amnigena_S31_bc31__testmultiplegenomes.RAST.CDS.2293

10. 2-Phosphoglycolate phosphohydrolase, EC 3.1.3.18
   H2O + 2-Phosphoglycolate -> Phosphate + Glycolate  (cytosol_0)
   Genes: Lelliottia_amnigena_S31_bc31__testmultiplegenomes.RAST.CDS.2807

Subsystem: Glyoxylate and dicarboxylate metabolism